Organism: Marine Group I thaumarchaeote SCGC AAA799-B03. Proteins placed by automatic annotation (unreviewed entries).

Sub-pathway: chorismate from D-erythrose 4-phosphate and phosphoenolpyruvate
Step 3 of 7: 3-dehydroquinate dehydratase (EC 4.2.1.10). Genes: aroD (AAA799B03_00897, A0A087S730)
  3-dehydroquinate = 3-dehydroshikimate + H2O [RHEA:21096]
Step 4 of 7: shikimate dehydrogenase (NADP(+)) (EC 1.1.1.25). Genes: aroE (AAA799B03_00896, A0A087S729)
  shikimate + NADP(+) = 3-dehydroshikimate + NADPH + H(+) [RHEA:17737]
Step 5 of 7: shikimate kinase (EC 2.7.1.71). Genes: aroK (AAA799B03_00895, A0A087S728)
  shikimate + ATP = 3-phosphoshikimate + ADP + H(+) [RHEA:13121]
Step 6 of 7: 3-phosphoshikimate 1-carboxyvinyltransferase (EC 2.5.1.19). Genes: aroA (AAA799B03_00894, A0A087S727)
  3-phosphoshikimate + phosphoenolpyruvate = 5-O-(1-carboxyvinyl)-3-phosphoshikimate + phosphate [RHEA:21256]
Step 7 of 7: chorismate synthase (EC 4.2.3.5). Genes: aroC (AAA799B03_00893, A0A087S726)
  5-O-(1-carboxyvinyl)-3-phosphoshikimate = chorismate + phosphate [RHEA:21020]

Pathway: chorismate biosynthesis (metabolic intermediate biosynthesis) in Marine Group I thaumarchaeote SCGC AAA799-B03.
